Organism: Paraburkholderia humisilvae. Proteins placed by automatic annotation (unreviewed entries).

Member: glycine hydroxymethyltransferase (EC 2.1.2.1). Genes: glyA (LMG29542_05372, A0A6J5EJ24)
  (6R)-5,10-methylene-5,6,7,8-tetrahydrofolate + glycine + H2O = (6S)-5,6,7,8-tetrahydrofolate + L-serine [RHEA:15481]
Member: methylenetetrahydrofolate reductase (NADH) (EC 1.5.1.54); methylenetetrahydrofolate reductase [NAD(P)H] (EC 1.5.1.20). Genes: metF (LMG29542_03944, A0A6J5E3D7)
  (6S)-5-methyl-5,6,7,8-tetrahydrofolate + NAD(+) = (6R)-5,10-methylene-5,6,7,8-tetrahydrofolate + NADH + H(+) [RHEA:19821]
Member: methylenetetrahydrofolate dehydrogenase (NADP(+)) (EC 1.5.1.5); methenyltetrahydrofolate cyclohydrolase (EC 3.5.4.9). Genes: folD (LMG29542_00431, A0A6J5D2X1)
  (6R)-5,10-methylene-5,6,7,8-tetrahydrofolate + NADP(+) = (6R)-5,10-methenyltetrahydrofolate + NADPH [RHEA:22812]
  (6R)-5,10-methenyltetrahydrofolate + H2O = (6R)-10-formyltetrahydrofolate + H(+) [RHEA:23700]

Pathway: tetrahydrofolate interconversion (one-carbon metabolism) in Paraburkholderia humisilvae.
